# Arginine and proline metabolism - Streptomyces chengbuensis
KEGG pathway sche00330
Organism: Streptomyces chengbuensis (Prokaryotes > Bacteria > Actinomycetota > Streptomyces)
The steps and any description are KEGG's general ones. This genome's genes are matched to them by orthology.
Class: Metabolism > Amino acid metabolism

Proline metabolism (module M00972, complete in this genome):
1. L-Ornithine <=> L-Glutamate 5-semialdehyde. L-Ornithine + 2-Oxoglutarate <=> L-Glutamate 5-semialdehyde + L-Glutamate (R00667, EC 2.6.1.13). Catalysed by ornithine--oxo-acid transaminase: rocD (QRN89_21340), QRN89_31195.
2. L-Glutamate 5-semialdehyde <=> (S)-1-Pyrroline-5-carboxylate. L-Glutamate 5-semialdehyde <=> (S)-1-Pyrroline-5-carboxylate + H2O (R03314). Non-enzymatic.
3. (S)-1-Pyrroline-5-carboxylate <=> L-Proline. L-Proline + NAD+ <=> (S)-1-Pyrroline-5-carboxylate + NADH + H+ (R01248, EC 1.5.1.2). Catalysed by pyrroline-5-carboxylate reductase: proC (QRN89_19805). Alternatively: L-Proline + NADP+ <=> (S)-1-Pyrroline-5-carboxylate + NADPH + H+ (R01251, EC 1.5.1.2). Catalysed by pyrroline-5-carboxylate reductase: proC.
4. L-Proline => (S)-1-Pyrroline-5-carboxylate. L-Proline + Quinone <=> (S)-1-Pyrroline-5-carboxylate + Hydroquinone (R01253, EC 1.5.5.2). Catalysed by proline dehydrogenase: QRN89_24680.

Proline biosynthesis, glutamate => proline (module M00015, complete in this genome):
1. L-Glutamate => L-Glutamyl 5-phosphate. ATP + L-Glutamate <=> ADP + L-Glutamyl 5-phosphate (R00239, EC 2.7.2.11). Catalysed by glutamate 5-kinase: proB (QRN89_11580).
2. L-Glutamyl 5-phosphate => L-Glutamate 5-semialdehyde. L-Glutamate 5-semialdehyde + Orthophosphate + NADP+ <=> L-Glutamyl 5-phosphate + NADPH + H+ (R03313, EC 1.2.1.41). Catalysed by glutamate-5-semialdehyde dehydrogenase: QRN89_11570.
3. L-Glutamate 5-semialdehyde <=> (S)-1-Pyrroline-5-carboxylate. L-Glutamate 5-semialdehyde <=> (S)-1-Pyrroline-5-carboxylate + H2O (R03314). Non-enzymatic.
4. (S)-1-Pyrroline-5-carboxylate <=> L-Proline. Reaction R01251 (proC), as in step 3 of module M00972.

GABA biosynthesis, eukaryotes, putrescine => GABA (module M00135, complete in this genome):
1. Putrescine => N-Acetylputrescine. Reaction R01156. No gene is listed for this step.
2. N-Acetylputrescine => N4-Acetylaminobutanal. N-Acetylputrescine + H2O + Oxygen <=> N4-Acetylaminobutanal + Ammonia + Hydrogen peroxide (R04025, EC 1.4.3.4). Catalysed by monoamine oxidase: QRN89_11005.
3. N4-Acetylaminobutanal => 4-Acetamidobutanoate. N4-Acetylaminobutanal + NAD+ + H2O <=> 4-Acetamidobutanoate + NADH + H+ (R05050, EC 1.2.1.3). Catalysed by aldehyde dehydrogenase (NAD+): QRN89_03795, QRN89_06690, QRN89_10310, QRN89_19445, QRN89_21715.
4. 4-Acetamidobutanoate => 4-Aminobutanoate. Reaction R01987. No gene is listed for this step.

Polyamine biosynthesis, arginine => ornithine => putrescine (module M00134, partly present):
1. L-Arginine => L-Ornithine. L-Arginine + H2O <=> L-Ornithine + Urea (R00551, EC 3.5.3.1). Catalysed by arginase: QRN89_26930. Alternatively: L-Arginine + 2 H2O <=> L-Ornithine + CO2 + 2 Ammonia (R13308, EC 3.5.3.27). Catalysed by arginine dihydrolase: QRN89_09600.
2. L-Ornithine => Putrescine. Reaction R00670. No gene is listed for this step.

Polyamine biosynthesis, arginine => agmatine => putrescine => spermidine (module M00133, partly present):
1. L-Arginine => Agmatine. L-Arginine <=> Agmatine + CO2 (R00566, EC 4.1.1.19). Catalysed by arginine decarboxylase: QRN89_03250.
2. Agmatine => Putrescine. Reaction R01157. No gene is listed for this step.
3. New starting compound: S-Adenosyl-L-methionine => S-Adenosylmethioninamine. Reaction R00178. No gene is listed for this step.
4. S-Adenosylmethioninamine + Putrescine => Spermidine. S-Adenosylmethioninamine + Putrescine <=> 5'-Methylthioadenosine + Spermidine (R01920, EC 2.5.1.16). Catalysed by spermidine synthase: QRN89_18750, QRN89_24260.

Further reactions:
L-Glutamate 5-semialdehyde => L-Glutamate. L-Glutamate 5-semialdehyde + NADP+ + H2O <=> L-Glutamate + NADPH + H+ (R13148, EC 1.2.1.88). Catalysed by 1-pyrroline-5-carboxylate dehydrogenase: pruA (QRN89_24685).
N(omega)-Hydroxyarginine => Nitric oxide. 2 N(omega)-Hydroxyarginine + Reduced flavodoxin + 2 Oxygen <=> 2 L-Citrulline + 2 Nitric oxide + Oxidized flavodoxin + 2 H2O (R11713, EC 1.14.14.47). Catalysed by nitric-oxide synthase, bacterial: QRN89_04240.
4-Guanidinobutanamide => 4-Guanidinobutanoate. 4-Guanidinobutanamide + H2O <=> 4-Guanidinobutanoate + Ammonia (R03180, EC 3.5.1.4). Catalysed by amidase: QRN89_28580, QRN89_32970.
L-Arginine => N(omega)-Hydroxyarginine. 2 L-Arginine + 2 Reduced flavodoxin + 2 Oxygen <=> 2 N(omega)-Hydroxyarginine + 2 Oxidized flavodoxin + 2 H2O (R11712, EC 1.14.14.47). Catalysed by nitric-oxide synthase, bacterial: QRN89_04240.
Agmatine => N-Carbamoylputrescine. Agmatine + H2O <=> N-Carbamoylputrescine + Ammonia (R01416, EC 3.5.3.12). Catalysed by agmatine deiminase: QRN89_24735.
4-Aminobutyraldehyde => 4-Aminobutanoate. 4-Aminobutyraldehyde + NADP+ + H2O <=> 4-Aminobutanoate + NADPH + H+ (R01986, EC 1.2.1.3). Catalysed by aldehyde dehydrogenase (NAD+): QRN89_03795, QRN89_06690, QRN89_10310, QRN89_19445, QRN89_21715.
4-Aminobutyraldehyde => 4-Aminobutanoate. 4-Aminobutyraldehyde + NAD+ + H2O <=> 4-Aminobutanoate + NADH + H+ (R02549, EC 1.2.1.3). Catalysed by aldehyde dehydrogenase (NAD+): QRN89_03795, QRN89_06690, QRN89_10310, QRN89_19445, QRN89_21715.
Putrescine => N-Acetylputrescine. Acetyl-CoA + Putrescine <=> CoA + N-Acetylputrescine (R01154, EC 2.3.1.57). Catalysed by diamine N-acetyltransferase: QRN89_16115, QRN89_34065.
Creatinine => N-Methylhydantoin. Creatinine + H2O <=> N-Methylhydantoin + Ammonia (R02922, EC 3.5.4.21). Catalysed by cytosine/creatinine deaminase: QRN89_20545; cytosine/creatinine deaminase: QRN89_20100.
L-Glutamate 5-semialdehyde => L-Glutamate. L-Glutamate 5-semialdehyde + NAD+ + H2O <=> L-Glutamate + NADH + H+ (R00245, EC 1.2.1.88). Catalysed by 1-pyrroline-5-carboxylate dehydrogenase: pruA.
(S)-1-Pyrroline-5-carboxylate => L-Glutamate. (S)-1-Pyrroline-5-carboxylate + NAD+ + 2 H2O <=> L-Glutamate + NADH + H+ (R00707, EC 1.2.1.88). Catalysed by 1-pyrroline-5-carboxylate dehydrogenase: pruA.
L-1-Pyrroline-3-hydroxy-5-carboxylate => Hydroxyproline. Hydroxyproline + NAD+ <=> L-1-Pyrroline-3-hydroxy-5-carboxylate + NADH + H+ (R03291, EC 1.5.1.2). Catalysed by pyrroline-5-carboxylate reductase: proC.
L-1-Pyrroline-3-hydroxy-5-carboxylate => Hydroxyproline. Hydroxyproline + NADP+ <=> L-1-Pyrroline-3-hydroxy-5-carboxylate + NADPH + H+ (R03293, EC 1.5.1.2). Catalysed by pyrroline-5-carboxylate reductase: proC.
L-4-Hydroxyglutamate semialdehyde => L-erythro-4-Hydroxyglutamate. L-erythro-4-Hydroxyglutamate + NADH + H+ <=> L-4-Hydroxyglutamate semialdehyde + NAD+ + H2O (R05051, EC 1.2.1.88). Catalysed by 1-pyrroline-5-carboxylate dehydrogenase: pruA.
L-erythro-4-Hydroxyglutamate => (4R)-4-Hydroxy-2-oxoglutarate. L-erythro-4-Hydroxyglutamate + 2-Oxoglutarate <=> (4R)-4-Hydroxy-2-oxoglutarate + L-Glutamate (R05052, EC 2.6.1.1). Catalysed by aspartate aminotransferase: QRN89_20585.
L-1-Pyrroline-3-hydroxy-5-carboxylate => L-erythro-4-Hydroxyglutamate. L-1-Pyrroline-3-hydroxy-5-carboxylate + NAD+ + 2 H2O <=> L-erythro-4-Hydroxyglutamate + NADH + H+ (R04444, EC 1.2.1.88). Catalysed by 1-pyrroline-5-carboxylate dehydrogenase: pruA.
L-1-Pyrroline-3-hydroxy-5-carboxylate => L-erythro-4-Hydroxyglutamate. L-1-Pyrroline-3-hydroxy-5-carboxylate + NADP+ + 2 H2O <=> L-erythro-4-Hydroxyglutamate + NADPH + H+ (R04445, EC 1.2.1.88). Catalysed by 1-pyrroline-5-carboxylate dehydrogenase: pruA.
L-Proline <=> D-Proline (R01255, EC 5.1.1.4). Catalysed by proline racemase: QRN89_26650, QRN89_26655.
D-Proline => 1-Pyrroline-2-carboxylate. D-Proline + Oxygen <=> 1-Pyrroline-2-carboxylate + Hydrogen peroxide (R02894, EC 1.4.3.3). Catalysed by D-amino-acid oxidase: QRN89_31035.
Peptide => L-Proline. Peptide + H2O <=> L-Proline + Peptide (R00135, EC 3.4.11.5). Catalysed by proline iminopeptidase: QRN89_02695.

Other genes on the map:
speB (QRN89_12315): (GenBank) agmatinase [K25365; EC 3.5.3.7, 3.5.3.10]

Modules complete in this genome:
GABA biosynthesis, eukaryotes, putrescine => GABA (M00135)
Proline biosynthesis, glutamate => proline (M00015)
Proline degradation, proline => glutamate (M00970)
Proline metabolism (M00972)
